RNA processing > RNA surveillance > exosome complex
Pisum sativum, MapMan bin assignment (PLAZA 5.0)

Identifier: 16.4.1
Parent bin: RNA processing > RNA surveillance
Child terms with annotated genes: RNA processing > RNA surveillance > exosome complex > EXO9 core complex (15); RNA processing > RNA surveillance > exosome complex > associated co-factor activities (15)

RNA processing > RNA surveillance > exosome complex > EXO9 core complex (15):
Psat6g142000, Psat4g023240, Psat4g225440, Psat6g127280, Psat0s4355g0120, Psat7g192080, Psat3g109920, Psat6g044800, Psat2g127400, Psat5g228640, Psat3g002760, Psat1g189640, Psat6g037480, Psat3g124840, Psat3g003960

RNA processing > RNA surveillance > exosome complex > associated co-factor activities (15):
- Psat0s1160g0440
- Psat1g055320
- Psat1g090200
- Psat3g086680
- Psat3g207720
- Psat4g016320
- Psat4g104600
- Psat4g213520
- Psat5g162480
- Psat5g242760
- Psat6g040880
- Psat6g186320
- Psat7g021600
- Psat7g136840
- Psat7g157200
